One subsystem of Gut microbiome atlas model msp_1114, a genome-scale metabolic model of Allisonella histaminiformans (metagenomic species pangenome msp_1114): 7 reactions.
The model file names no subsystems; reactions are grouped by the subsystem or pathway that their identifiers have in BiGG, VMH, KEGG or MetaCyc, so a group may be only a fragment of its pathway.

1. L-Tyrosine:2-oxoglutarate aminotransferase, EC 2.6.1.1, 2.6.1.1, 2.6.1.9, 2.6.1.5, 2.6.1.57, 2.6.1.9
   2-Oxoglutarate + L-Tyrosine ⇌ L-Glutamate + p-hydroxyphenylpyruvate  (cytosol)

2. O-Succinylbenzoate:CoA ligase (AMP-forming), EC 6.2.1.26
   ATP + CoA + H+ + Succinylbenzoate → PPi + AMP + Succinylbenzoyl-CoA  (cytosol)

3. Octaprenyl-hydroxybenzoate decarboxylase, EC 4.1.1.-
   H+ + 3-Octaprenyl-4-hydroxybenzoate → CO2 + 2-Octaprenylphenol  (cytosol)

4. rxn03397, EC 2.1.1.-
   S-Adenosyl-L-methionine + 2-Octaprenyl-6-methoxy-1,4-benzoquinone → S-Adenosyl-homocysteine + H+ + 2-Octaprenyl-3-methyl-6-methoxy-1,4-benzoquinone  (cytosol)

5. rxn04674, EC 2.1.1.-
   S-Adenosyl-L-methionine + Demethylphylloquinone → S-Adenosyl-homocysteine + H+ + Vitamin K1  (cytosol)

6. s-adenosylmethione:2-demethylmenaquinol methyltransferase, EC 2.1.1.-
   S-Adenosyl-L-methionine + H+ + 2dmmq7 → S-Adenosyl-homocysteine + mql7  (cytosol)

7. rxn11642, EC 4.1.1.-
   CO2 + 2-Polyprenylphenol ⇌ H+ + 4-Hydroxy-3-polyprenylbenzoate  (cytosol)

Subsystem: Ubiquinone and other terpenoid-quinone biosynthesis